# One carbon pool by folate - Chthonomonas calidirosea
KEGG pathway ccz00670
Organism: Chthonomonas calidirosea (Prokaryotes > Bacteria > Armatimonadota > Chthonomonas)
Projected from a reference pathway through KEGG orthologs, so not all of it need apply to this organism.
Class: Metabolism > Metabolism of cofactors and vitamins

C1-unit interconversion, prokaryotes (module M00140, complete in this genome):
Step 1: Tetrahydrofolate <=> 5,10-Methylenetetrahydrofolate. 5,10-Methylenetetrahydrofolate + Glycine + H2O <=> Tetrahydrofolate + L-Serine (R00945, EC 2.1.2.1). Catalysed by glycine hydroxymethyltransferase: CCALI_02644.
Step 2: 5,10-Methylenetetrahydrofolate <=> 5,10-Methenyltetrahydrofolate. 5,10-Methylenetetrahydrofolate + NADP+ <=> 5,10-Methenyltetrahydrofolate + NADPH (R01220, EC 1.5.1.5). Catalysed by methylenetetrahydrofolate dehydrogenase (NADP+) / methenyltetrahydrofolate cyclohydrolase: CCALI_02318.
Step 3: 5,10-Methenyltetrahydrofolate <=> 10-Formyltetrahydrofolate. 5,10-Methenyltetrahydrofolate + H2O <=> 10-Formyltetrahydrofolate + H+ (R01655, EC 3.5.4.9). Catalysed by methylenetetrahydrofolate dehydrogenase (NADP+) / methenyltetrahydrofolate cyclohydrolase: CCALI_02318.
Step 4: 10-Formyltetrahydrofolate <=> Tetrahydrofolate. Tetrahydrofolate + Formate + ATP <=> ADP + Orthophosphate + 10-Formyltetrahydrofolate (R00943, EC 6.3.4.3). Catalysed by formate--tetrahydrofolate ligase: CCALI_00064.

Methionine degradation (module M00035, partly present):
Step 1: L-Methionine => S-Adenosyl-L-methionine. Orthophosphate + Diphosphate + S-Adenosyl-L-methionine <=> ATP + L-Methionine + H2O (R00177, EC 2.5.1.6). Catalysed by S-adenosylmethionine synthetase: CCALI_02633.
Step 2: S-Adenosyl-L-methionine => S-Adenosyl-L-homocysteine. Reaction R04858. No gene is listed for this step.
Step 3: S-Adenosyl-L-homocysteine => L-Homocysteine. S-Adenosyl-L-homocysteine + H2O <=> Adenosine + L-Homocysteine (R00192, EC 3.13.2.1). Catalysed by adenosylhomocysteinase: CCALI_01905.
Step 4: L-Serine + L-Homocysteine => L-Cystathionine. Reaction R01290. No gene is listed for this step.

Further reactions:
- L-Cystathionine => L-Cysteine. L-Cystathionine + H2O <=> L-Cysteine + Ammonia + 2-Oxobutanoate (R01001, EC 4.4.1.1). Catalysed by cystathionine gamma-lyase: CCALI_02068.
- 5-Methyltetrahydrofolate <=> Tetrahydrofolate. 5-Methyltetrahydrofolate + L-Homocysteine <=> Tetrahydrofolate + L-Methionine (R00946, EC 2.1.1.13). Catalysed by 5-methyltetrahydrofolate--homocysteine methyltransferase: CCALI_00417, CCALI_00440.
- Tetrahydrofolate <=> 5,10-Methylenetetrahydrofolate. [Protein]-S8-aminomethyldihydrolipoyllysine + Tetrahydrofolate <=> Dihydrolipoylprotein + 5,10-Methylenetetrahydrofolate + Ammonia (R04125, EC 2.1.2.10). Catalysed by glycine cleavage system T protein (aminomethyltransferase): CCALI_00423.
- 5,10-Methylenetetrahydrofolate <=> Tetrahydrofolate. 5,10-Methylenetetrahydrofolate + dUMP + NADPH + H+ <=> Tetrahydrofolate + dTMP + NADP+ (R06613, EC 2.1.1.148). Catalysed by thymidylate synthase (FAD): CCALI_02209.
- 5,10-Methylenetetrahydrofolate => 5-Methyltetrahydrofolate. 5-Methyltetrahydrofolate + NAD+ <=> 5,10-Methylenetetrahydrofolate + NADH + H+ (R07168, EC 1.5.1.54). Catalysed by methylenetetrahydrofolate reductase (NADH): CCALI_00332.
- 5,10-Methenyltetrahydrofolate => Folinic acid. Folinic acid <=> 5,10-Methenyltetrahydrofolate + H2O (R02300, EC 2.1.2.10). Catalysed by glycine cleavage system T protein (aminomethyltransferase): CCALI_00423.
- Folinic acid => 5,10-Methenyltetrahydrofolate. ATP + Folinic acid + H+ <=> ADP + Orthophosphate + 5,10-Methenyltetrahydrofolate (R02301, EC 6.3.3.2). Catalysed by glutamate formiminotransferase / 5-formyltetrahydrofolate cyclo-ligase: CCALI_01998.
- 5-Formiminotetrahydrofolate <=> Tetrahydrofolate. 5-Formiminotetrahydrofolate + L-Glutamate <=> Tetrahydrofolate + N-Formimino-L-glutamate (R02287, EC 2.1.2.5). Catalysed by glutamate formiminotransferase / 5-formyltetrahydrofolate cyclo-ligase: CCALI_01998.
- 5,10-Methenyltetrahydrofolate => Tetrahydrofolate. 5'-Phosphoribosylglycinamide + 5,10-Methenyltetrahydrofolate + H2O <=> 5'-Phosphoribosyl-N-formylglycinamide + Tetrahydrofolate (R04326, EC 2.1.2.2). Catalysed by phosphoribosylglycinamide formyltransferase 1: CCALI_00479.
- Folinic acid => Tetrahydrofolate. Folinic acid + L-Glutamate <=> Tetrahydrofolate + N-Formyl-L-glutamate (R03189, EC 2.1.2.5). Catalysed by glutamate formiminotransferase / 5-formyltetrahydrofolate cyclo-ligase: CCALI_01998.
- 10-Formyltetrahydrofolate <=> Tetrahydrofolate. 10-Formyltetrahydrofolate + 5'-Phosphoribosylglycinamide <=> Tetrahydrofolate + 5'-Phosphoribosyl-N-formylglycinamide (R04325, EC 2.1.2.2). Catalysed by phosphoribosylglycinamide formyltransferase 1: CCALI_00479.
- 10-Formyltetrahydrofolate <=> Tetrahydrofolate. 10-Formyltetrahydrofolate + 1-(5'-Phosphoribosyl)-5-amino-4-imidazolecarboxamide <=> Tetrahydrofolate + 1-(5'-Phosphoribosyl)-5-formamido-4-imidazolecarboxamide (R04560, EC 2.1.2.3). Catalysed by phosphoribosylaminoimidazolecarboxamide formyltransferase / IMP cyclohydrolase: CCALI_01072.

Other genes on the map:
- CCALI_00425: glycine dehydrogenase (decarboxylating) alpha subunit [K00282; EC 1.4.4.2]
- CCALI_00426: glycine dehydrogenase (decarboxylating) beta subunit [K00283; EC 1.4.4.2]
- CCALI_00365: dihydrolipoamide dehydrogenase [K00382; EC 1.8.1.4]
- CCALI_00424: glycine cleavage system H protein [K02437]

Modules complete in this genome:
- C1-unit interconversion, prokaryotes (M00140)
- Glycine cleavage system (M00621)
